Protein homeostasis > ubiquitin-proteasome system > ubiquitin-fold protein conjugation > UFM conjugation
Glycine max, MapMan bin assignment (MapMan store resource 533)

Identifier: 19.2.2.6
Parent bin: Protein homeostasis > ubiquitin-proteasome system > ubiquitin-fold protein conjugation
Child terms with annotated genes: Protein homeostasis > ubiquitin-proteasome system > ubiquitin-fold protein conjugation > UFM conjugation > ubiquitin-fold protein (UFM) (4); Protein homeostasis > ubiquitin-proteasome system > ubiquitin-fold protein conjugation > UFM conjugation > UFM-activating E1 protein (2); Protein homeostasis > ubiquitin-proteasome system > ubiquitin-fold protein conjugation > UFM conjugation > UFM-conjugation E2 protein (2); Protein homeostasis > ubiquitin-proteasome system > ubiquitin-fold protein conjugation > UFM conjugation > UFM-ligase E3 protein (2); Protein homeostasis > ubiquitin-proteasome system > ubiquitin-fold protein conjugation > UFM conjugation > substrate adaptor protein (DDRGK1) (2)

Protein homeostasis > ubiquitin-proteasome system > ubiquitin-fold protein conjugation > UFM conjugation > ubiquitin-fold protein (UFM) (4):
LOC100306035 LOC100813127 LOC100815619 LOC100816787

Protein homeostasis > ubiquitin-proteasome system > ubiquitin-fold protein conjugation > UFM conjugation > UFM-activating E1 protein (2):
- LOC100819760 (ubiquitin-like modifier-activating enzyme 5)
- LOC100816132 (ubiquitin-like modifier-activating enzyme 5)

Protein homeostasis > ubiquitin-proteasome system > ubiquitin-fold protein conjugation > UFM conjugation > UFM-conjugation E2 protein (2):
LOC100499901, LOC100527748

Protein homeostasis > ubiquitin-proteasome system > ubiquitin-fold protein conjugation > UFM conjugation > UFM-ligase E3 protein (2):
LOC100808087, LOC100810221

Protein homeostasis > ubiquitin-proteasome system > ubiquitin-fold protein conjugation > UFM conjugation > substrate adaptor protein (DDRGK1) (2):
- LOC100806336 (DDRGK domain-containing protein 1)
- LOC100810584 (DDRGK domain-containing protein 1)
